AMP biosynthesis via salvage pathway in Humisphaera borealis

Class: Purine metabolism. Proteins placed by automatic annotation (unreviewed entries).

Sub-pathway: AMP from ADP
Step 1 of 1: adenylate kinase (EC 2.7.4.3). Genes: adk (IPV69_22140, A0A7M2WTX2)
  AMP + ATP = 2 ADP [RHEA:12973]

Sub-pathway: AMP from adenine
Step 1 of 1: adenine phosphoribosyltransferase (EC 2.4.2.7). Genes: apt (IPV69_09175, A0A7M2X184)
  AMP + diphosphate = 5-phospho-alpha-D-ribose 1-diphosphate + adenine [RHEA:16609]
